Organism: Malus domestica
Source: MapMan bin assignment (PLAZA 5.0)

Cytochrome b559 heterodimer (1):
MD03G1120200

MapMan bin: Photosynthesis > photophosphorylation > photosystem II > PS-II complex > reaction center complex
Identifier: 1.1.1.2.1
Parent bin: Photosynthesis > photophosphorylation > photosystem II > PS-II complex
Child terms with annotated genes: Photosynthesis > photophosphorylation > photosystem II > PS-II complex > reaction center complex > cytochrome b559 heterodimer (1)
